Protein translocation > plasmodesmata intercellular trafficking > regulatory protein (SIEL)
Malus domestica, MapMan bin assignment (PLAZA 5.0)

Identifier: 23.6.1
Parent bin: Protein translocation > plasmodesmata intercellular trafficking

Genes assigned to this bin (1):
- MD04G1166800
